Organism: Pseudoblastomonas halimionae. Proteins placed by automatic annotation (unreviewed entries).

Sub-pathway: 5,6,7,8-tetrahydrofolate from 7,8-dihydrofolate
Step 1 of 1: dihydrofolate reductase (EC 1.5.1.3). Genes: GRI68_12280 (A0A6I4U4S2)
  (6S)-5,6,7,8-tetrahydrofolate + NADP(+) = 7,8-dihydrofolate + NADPH + H(+) [RHEA:15009]

Not placed at a step:
Other members. Genes: folK (GRI68_01350, A0A6I4TZ87)

Pathway: tetrahydrofolate biosynthesis (cofactor biosynthesis) in Pseudoblastomonas halimionae.
